Heme biosynthesis in Roseivivax marinus TCYB24

Genome GCF_022410435.1 (Alphaproteobacteria); 10 of 14 orthologous groups present.

- GlnS, Glutamyl-tRNA synthetase (COG0008; EC 6.1.1.17): LVO79_RS01365 (WP_240093112.1, 445 aa), LVO79_RS10770 (WP_240092030.1, 469 aa), LVO79_RS10930 (WP_240092051.1, 279 aa)
- HemB, Delta-aminolevulinic acid dehydratase (porphobilinogen synthase) (COG0113; EC 4.2.1.24): LVO79_RS09885 (WP_043843577.1, 332 aa)
- HemC, Porphobilinogen deaminase (COG0181; EC 2.5.1.61): LVO79_RS14110 (WP_043846497.1, 318 aa)
- HemD, Uroporphyrinogen-III synthase (COG1587; EC 4.2.1.75): LVO79_RS16655 (WP_240092758.1, 243 aa)
- HemE, Uroporphyrinogen-III decarboxylase (COG0407; EC 4.1.1.37): LVO79_RS14105 (WP_240092453.1, 341 aa)
- HemF, Coproporphyrinogen III oxidase, oxygen-dependent (COG0408; EC 1.3.3.3): LVO79_RS14215 (WP_043846520.1, 297 aa)
- HemN, Coproporphyrinogen III oxidase, SAM-dependent (COG0635; EC 1.3.98.3): LVO79_RS16275 (WP_240092709.1, 450 aa), LVO79_RS16950 (WP_240094159.1, 389 aa)
- HemJ, Protoporphyrinogen oxidase HemJ (COG1981; EC 1.3.99.-): LVO79_RS16290 (WP_043844304.1, 136 aa)
- HemH, Protoheme ferro-lyase (ferrochelatase) (COG0276; EC 4.99.1.1): LVO79_RS15280 (WP_043844804.1, 356 aa)
- CysG2, Siroheme synthase (precorrin-2 oxidase/ferrochelatase domain) (COG1648; EC 1.3.1.76): LVO79_RS05200 (WP_043844574.1, 473 aa), LVO79_RS07270 (WP_240094104.1, 472 aa)
Not found in this genome: HemA (COG0373), HemL (COG0001), FldA (COG0716), HemY (COG1232)
